A KEGG organism pathway
Organism: Steroidobacter denitrificans (Prokaryotes > Bacteria > other Gammaproteobacteria > Steroidobacter)
Derived from the reference map by orthology, which does not show that the pathway is active here.

Reactions:
* L-Tyrosine <=> 3-(4-Hydroxyphenyl)pyruvate. L-Tyrosine + 2-Oxoglutarate <=> 3-(4-Hydroxyphenyl)pyruvate + L-Glutamate (R00734, EC 2.6.1.1, 2.6.1.9). Catalysed by aspartate aminotransferase: ACG33_07200; histidinol-phosphate aminotransferase: ACG33_07100, ACG33_07640.
* Prephenate => 3-(4-Hydroxyphenyl)pyruvate. Prephenate + NAD+ <=> 3-(4-Hydroxyphenyl)pyruvate + CO2 + NADH + H+ (R01728, EC 1.3.1.12). Catalysed by chorismate mutase / prephenate dehydrogenase: ACG33_03225.

The pathway described above: Novobiocin biosynthesis - Steroidobacter denitrificans
KEGG pathway sdf00401
Class: Metabolism > Biosynthesis of other secondary metabolites
